superpathway of polyamine biosynthesis II

Organism: Musa acuminata
Source: BananaCyc enzyme list, placed on PMN pathways by enzyme name (computationally predicted pathway/genome database)

Identifier: POLYAMINSYN3-PWY
Synonyms: polyamn
Pathway class: Amide, Amidine, Amine, and Polyamine Biosynthesis
Sub-pathways: spermidine biosynthesis I; putrescine biosynthesis III; putrescine biosynthesis II
Evidence in the reference record: computational

Summary (from the reference record of this pathway):
The polyamines (the most common of which are putrescine, spermidine, and spermine) are a group of positively charged organic polycations that are involved in many biological processes, including binding to nucleic acids, stabilizing membranes, and stimulating several enzymes [PMID 3157043, 4873311, 1409623, 2185470]. While it is clear that polyamines are essential for normal cell growth, we still do not fully understand their specific molecular functions in vivo [PMID 3157043]. putrescine and spermidine are found in all life forms, and spermine is found mostly in eukaryotes. In plants, the biosynthesis of polyamines proceeds through N-carbamoylputrescine. The enzyme involved in reaction from N-carbamoylputrescine to putrescine has recently been described [PMID 12435743].

Reactions in order:
[putrescine biosynthesis II]
1. L-arginine + H+ => agmatine + CO2 (EC 4.1.1.19; ARGDECARBOX-RXN; location: periplasm (sensu Gram-negative Bacteria), cytosol)
   enzyme: arginine decarboxylase, biosynthetic, encoded by MA01_G03420, MA10_G08570, MA10_G16960, MA10_G16970, MA02_G05150, MA04_G23540, MA00_G04260, MA09_G21350
2. H2O + agmatine => ammonium + N-carbamoylputrescine (EC 3.5.3.12; AGMATINE-DEIMINASE-RXN)
   enzyme: agmatine deaminase, encoded by MA09_G28760
3. 2 H+ + N-carbamoylputrescine + H2O => putrescine + CO2 + ammonium (EC 3.5.1.53; N-CARBAMOYLPUTRESCINE-AMIDASE-RXN)
   enzyme: N-carbamoylputrescine amidohydrolase, encoded by MA06_G20670
[putrescine biosynthesis III]
4. H2O + L-arginine => urea + L-ornithine (EC 3.5.3.1; ARGINASE-RXN)
   enzyme: arginase, encoded by MA05_G14390, MA04_G18620
5. L-ornithine + H+ => putrescine + CO2 (EC 4.1.1.17; ORNDECARBOX-RXN)
   no enzyme is linked to this step in the database
[spermidine biosynthesis I]
6. S-adenosyl-L-methionine + H+ => S-adenosyl 3-(methylsulfanyl)propylamine + CO2 (EC 4.1.1.50; SAMDECARB-RXN)
   enzyme: S-adenosylmethionine decarboxylase, encoded by MA05_G26570, MA06_G05530, MA11_G24410, MA03_G24060, MA07_G20920, MA03_G04640, MA09_G13000, MA09_G17830
7. putrescine + S-adenosyl 3-(methylsulfanyl)propylamine => H+ + spermidine + S-methyl-5'-thioadenosine (EC 2.5.1.16; SPERMIDINESYN-RXN)
   enzyme: spermidine synthase, encoded by MA01_G12300, MA02_G07320, MA04_G06200, MA04_G15720, MA08_G25800
8. spermidine + S-adenosyl 3-(methylsulfanyl)propylamine => H+ + spermine + S-methyl-5'-thioadenosine (EC 2.5.1.22; SPERMINE-SYNTHASE-RXN)
   enzyme: spermine synthase, encoded by MA04_G15720, MA08_G25800

Genes (25): MA01_G03420, MA10_G08570, MA10_G16960, MA10_G16970, MA02_G05150, MA04_G23540, MA00_G04260, MA09_G21350, MA09_G28760, MA06_G20670, MA05_G14390, MA04_G18620, MA05_G26570, MA06_G05530, MA11_G24410, MA03_G24060, MA07_G20920, MA03_G04640, MA09_G13000, MA09_G17830, MA01_G12300, MA02_G07320, MA04_G06200, MA04_G15720, MA08_G25800
